# Acarbose and validamycin biosynthesis - Corynebacterium sp. SCR221107
KEGG pathway cors00525
Organism: Corynebacterium sp. SCR221107 (Prokaryotes > Bacteria > Actinomycetota > Corynebacterium)
The steps and any description are KEGG's general ones. This genome's genes are matched to them by orthology.
Class: Metabolism > Biosynthesis of other secondary metabolites

Reactions
D-Glucose 1-phosphate => dTDP-glucose. dTTP + D-Glucose 1-phosphate <=> Diphosphate + dTDP-glucose (R02328, EC 2.7.7.24). Catalysed by glucose-1-phosphate thymidylyltransferase: rfbA (PAB09_01620).
dTDP-glucose => dTDP-4-oxo-6-deoxy-D-glucose. dTDP-glucose <=> dTDP-4-oxo-6-deoxy-D-glucose + H2O (R06513, EC 4.2.1.46). Catalysed by dTDP-glucose 4,6-dehydratase: rfbB (PAB09_01630).
